Heme O biosynthesis in Amycolatopsis lurida NRRL 2430

Class: Porphyrin-containing compound metabolism. Proteins placed by automatic annotation (unreviewed entries).

Sub-pathway: heme O from protoheme
Step 1 of 1: heme o synthase (EC 2.5.1.141). Genes: ctaB (BB31_16715, A0A2P2FTU7)
  heme b + (2E,6E)-farnesyl diphosphate + H2O = Fe(II)-heme o + diphosphate [RHEA:28070]
